Butanoate metabolism in Clostridium bornimense

Class: Lipid metabolism. Proteins placed by automatic annotation (unreviewed entries).

Other members. Genes: hbd (CM240_1174, W6RVI2)
